MapMan bin: Protein modification > phosphorylation > protein serine/threonine phosphatase superfamily > PPP Fe-Zn-dependent phosphatase families > PP4-class phosphatase complex > regulatory component PP4R2L
Species: Oropetium thomaeum
Database: MapMan bin assignment (PLAZA 5.0)
Identifier: 18.4.25.1.3.2
Parent bin: Protein modification > phosphorylation > protein serine/threonine phosphatase superfamily > PPP Fe-Zn-dependent phosphatase families > PP4-class phosphatase complex

Genes assigned to this bin (1):
- Ot_Chr2_g16140
